KBase model GCF_000312705.1: Reactions with no subsystem (part 1 of 2)
Organism: Anabaena sp. 90
202 reactions and 198 genes.

1. FACOAL160(ISO) (rxn05250_c0), EC 6.2.1.3
   ATP + CoA + fa6 -> PPi + AMP + fa6coa  (cytosol)
   Genes: ANA_RS20620 and ANA_RS07475 and ANA_RS15080 and ANA_RS14990 and ANA_RS15030 and ANA_RS04835 and ANA_RS15025 and ANA_RS15065

2. isohexadecanoyl-1-acylglycerol-3-phosphate O-acyltransferase (rxn10219_c0), EC 2.3.1.51
   fa6coa + 1-isohexadecanoyl-sn-glycerol 3-phosphate -> CoA + H+ + 1,2-diisohexadecanoyl-sn-glycerol 3-phosphate  (cytosol)
   Genes: ANA_RS01630

3. isohexadecanoyl-phosphatidate cytidylyltransferase (rxn10225_c0), EC 2.7.7.41
   CTP + 1,2-diisohexadecanoyl-sn-glycerol 3-phosphate <-> PPi + H+ + CDP-1,2-diisohexadecanoylglycerol  (cytosol)
   Genes: ANA_RS18290

4. isohexadecanoyl-CDPdiacylglycerol:sn-glycerol-3-phosphate 3-phosphatidyltransferase (rxn10264_c0), EC 2.7.8.5
   Glycerol-3-phosphate + CDP-1,2-diisohexadecanoylglycerol <-> CMP + Diisohexadecanoylphosphatidylglycerophosphate  (cytosol)
   Genes: ANA_RS14350

5. isohexadecanoyl-Diacylglycerol kinase (rxn10258_c0), EC 2.7.1.107
   ATP + 1,2-Diisohexadecanoyl-sn-glycerol <-> ADP + 1,2-diisohexadecanoyl-sn-glycerol 3-phosphate  (cytosol)
   Genes: ANA_RS05620

6. isohexadecanoyl-glycerol-3-phosphate O-acyltransferase (rxn10210_c0), EC 2.3.1.15
   Glycerol-3-phosphate + fa6coa -> CoA + 1-isohexadecanoyl-sn-glycerol 3-phosphate  (cytosol)
   Genes: ANA_RS01600 and ANA_RS04495

7. 14-methyl-pentadecanoyl-ACP:[acyl-carrier-protein] transferase (rxn05456_c0), EC 2.3.1.0
   CoA + 2 H+ + 14-methyl-pentadecanoyl-ACP <-> fa6coa + ACP  (cytosol)
   Genes: ANA_RS01610 and ANA_RS03070 and ANA_RS04850

8. [Acyl-carrier-protein] acetyltransferase (rxn05457_c0)
   CoA + Myristoyl-ACP <-> Myristoyl-CoA + ACP  (cytosol)
   Genes: ANA_RS01610 and ANA_RS03070 and ANA_RS04850

9. myristoyl-glycerol-3-phosphate O-acyltransferase (rxn10203_c0), EC 2.3.1.15
   Glycerol-3-phosphate + Myristoyl-CoA -> CoA + 1-tetradecanoyl-sn-glycerol 3-phosphate  (cytosol)
   Genes: ANA_RS01600 and ANA_RS04495

10. myristoyl-1-acylglycerol-3-phosphate O-acyltransferase (rxn10212_c0), EC 2.3.1.51
   H+ + Myristoyl-CoA + 1-tetradecanoyl-sn-glycerol 3-phosphate -> CoA + 1,2-ditetradecanoyl-sn-glycerol 3-phosphate  (cytosol)
   Genes: ANA_RS01630

11. stearyl-ACP:[acyl-carrier-protein] transferase (rxn05459_c0), EC 2.3.1.3
   CoA + H+ + Octodecanoyl-ACP <-> strcoa + ACP  (cytosol)
   Genes: ANA_RS01610 and ANA_RS03070 and ANA_RS04850

12. stearoyl-1-acylglycerol-3-phosphate O-acyltransferase (rxn10213_c0), EC 2.3.1.51
   H+ + strcoa + 1-octadecanoyl-sn-glycerol 3-phosphate -> CoA + 1,2-dioctadecanoyl-sn-glycerol 3-phosphate  (cytosol)
   Genes: ANA_RS01630

13. 13-methyl-tetra-decanoyl-ACP:[acyl-carrier-protein] transferase (rxn05453_c0), EC 2.3.1.0
   CoA + 2 H+ + 13-methyl-tetra-decanoyl-ACP <-> fa3coa + ACP  (cytosol)
   Genes: ANA_RS01610 and ANA_RS03070 and ANA_RS04850

14. isopentadecanoyl-glycerol-3-phosphate O-acyltransferase (rxn10208_c0), EC 2.3.1.15
   Glycerol-3-phosphate + fa3coa -> CoA + 1-isopentadecanoyl-sn-glycerol 3-phosphate  (cytosol)
   Genes: ANA_RS01600 and ANA_RS04495

15. isopentadecanoyl-1-acylglycerol-3-phosphate O-acyltransferase (rxn10217_c0), EC 2.3.1.51
   fa3coa + 1-isopentadecanoyl-sn-glycerol 3-phosphate -> CoA + H+ + 1,2-diisopentadecanoyl-sn-glycerol 3-phosphate  (cytosol)
   Genes: ANA_RS01630

16. isopentadecanoyl-Diacylglycerol kinase (rxn10256_c0), EC 2.7.1.107
   ATP + 1,2-Diisopentadecanoyl-sn-glycerol <-> ADP + 1,2-diisopentadecanoyl-sn-glycerol 3-phosphate  (cytosol)
   Genes: ANA_RS05620

17. isopentadecanoyl-phosphatidate cytidylyltransferase (rxn10223_c0), EC 2.7.7.41
   CTP + 1,2-diisopentadecanoyl-sn-glycerol 3-phosphate <-> PPi + H+ + CDP-1,2-diisopentadecanoylglycerol  (cytosol)
   Genes: ANA_RS18290

18. isopentadecanoyl-CDPdiacylglycerol:sn-glycerol-3-phosphate 3-phosphatidyltransferase (rxn10262_c0), EC 2.7.8.5
   Glycerol-3-phosphate + CDP-1,2-diisopentadecanoylglycerol <-> CMP + Diisopentadecanoylphosphatidylglycerophosphate  (cytosol)
   Genes: ANA_RS14350

19. 2-methylbutanoyl-CoA:[acyl-carrier-protein] transferase (rxn05358_c0), EC 2.3.1.0
   2-Methylbutyryl-CoA + ACP <-> CoA + H+ + 2-methylbutyryl-ACP  (cytosol)
   Genes: ANA_RS01610 and ANA_RS03070 and ANA_RS04850

20. 4-methyl-3-oxo-hexanoyl-ACP:malonyl-[acyl-carrier-protein] C-acyltransferase (decarboxylating) (rxn05359_c0), EC 2.3.1.0
   Malonyl-acyl-carrierprotein- + 2-methylbutyryl-ACP -> CO2 + ACP + 4-methyl-3-oxo-hexanoyl-ACP  (cytosol)
   Genes: ANA_RS11885 and ANA_RS18830 and ANA_RS05715 and ANA_RS01605

21. 2-methylpropionyl-CoA:[acyl-carrier-protein] transferase (rxn05408_c0), EC 2.3.1.0
   Isobutyryl-CoA + ACP <-> CoA + H+ + isobutyryl-ACP  (cytosol)
   Genes: ANA_RS01610 and ANA_RS03070 and ANA_RS04850

22. 2-methylpropionyl-ACP:malonyl-[acyl-carrier-protein] C-acyltransferase (decarboxylating) (rxn05409_c0), EC 2.3.1.0
   Malonyl-acyl-carrierprotein- + isobutyryl-ACP -> CO2 + ACP + 4-methyl-3-oxo-pentanoyl-ACP  (cytosol)
   Genes: ANA_RS11885 and ANA_RS18830 and ANA_RS01605 and ANA_RS05715

23. 14-methyl-hexa-decanoyl-ACP:[acyl-carrier-protein] transferase (rxn05452_c0), EC 2.3.1.0
   CoA + 2 H+ + 14-methyl-hexa-decanoyl-ACP <-> fa12coa + ACP  (cytosol)
   Genes: ANA_RS01610 and ANA_RS03070 and ANA_RS04850

24. anteisoheptadecanoyl-1-acylglycerol-3-phosphate O-acyltransferase (rxn10215_c0), EC 2.3.1.51
   fa12coa + 1-anteisoheptadecanoyl-sn-glycerol 3-phosphate -> CoA + H+ + 1,2-dianteisoheptadecanoyl-sn-glycerol 3-phosphate  (cytosol)
   Genes: ANA_RS01630

25. anteisoheptadecanoyl-Diacylglycerol kinase (rxn10254_c0), EC 2.7.1.107
   ATP + 1,2-Dianteisoheptadecanoyl-sn-glycerol <-> ADP + 1,2-dianteisoheptadecanoyl-sn-glycerol 3-phosphate  (cytosol)
   Genes: ANA_RS05620

26. anteisoheptadecanoyl-phosphatidate cytidylyltransferase (rxn10221_c0), EC 2.7.7.41
   CTP + 1,2-dianteisoheptadecanoyl-sn-glycerol 3-phosphate <-> PPi + H+ + CDP-1,2-dianteisoheptadecanoylglycerol  (cytosol)
   Genes: ANA_RS18290

27. anteisoheptadecanoyl-CDPdiacylglycerol:sn-glycerol-3-phosphate 3-phosphatidyltransferase (rxn10260_c0), EC 2.7.8.5
   Glycerol-3-phosphate + CDP-1,2-dianteisoheptadecanoylglycerol <-> CMP + Dianteisoheptadecanoylphosphatidylglycerophosphate  (cytosol)
   Genes: ANA_RS14350

28. anteisoheptadecanoyl-Phosphatidylglycerophosphate phosphohydrolase (rxn10266_c0), EC 3.1.3.27
   H2O + Dianteisoheptadecanoylphosphatidylglycerophosphate -> Phosphate + H+ + Dianteisoheptadecanoylphosphatidylglycerol  (cytosol)

29. anteisoheptadecanoyl-cardiolipin synthase (rxn10338_c0)
   2 Dianteisoheptadecanoylphosphatidylglycerol -> Glycerol + Anteisoheptadecanoylcardiolipin (B. subtilis)  (cytosol)

30. GramNegativeBiomass auto biomass (bio1_biomass)
   35.5403 H2O + 40.1102 ATP + 0.00309647 NAD + 0.00309647 NADP + 0.00309647 CoA + 0.00309647 FAD + 0.00309647 Pyridoxal phosphate + 0.00309647 S-Adenosyl-L-methionine + 0.219088 L-Glutamate + 0.00309647 Heme + 0.00309647 Mn2+ + 0.50987 Glycine + 0.00309647 Zn2+ + 0.427934 L-Alanine + 0.135407 GTP + 0.285438 L-Lysine + 0.200831 L-Aspartate + 0.00309647 GSH + 0.00309647 Sulfate + 0.246697 L-Arginine + 0.0841036 CTP + 0.219088 L-Glutamine + 0.179456 L-Serine + 0.00309647 TPP + 0.00309647 Cu2+ + 0.127801 L-Methionine + 0.0908319 UTP + 0.00309647 Ca2+ + 0.0472019 L-Tryptophan + 0.154519 L-Phenylalanine + 0.120677 L-Tyrosine + 0.0761465 L-Cysteine + 0.00309647 Tetrahydrofolate + 0.00309647 Cl- + 0.375389 L-Leucine + 0.019836 dATP + 0.00309647 Putrescine + 0.0792636 L-Histidine + 0.184355 L-Proline + 0.200831 L-Asparagine + 0.00309647 Co2+ + 0.352233 L-Valine + 0.211073 L-Threonine + 0.00309647 Calomide + 0.00309647 10-Formyltetrahydrofolate + 0.00309647 K+ + 0.00309647 Riboflavin + 0.0122093 dGTP + 0.00309647 Mg + 0.00309647 Spermidine + 0.241799 L-Isoleucine + 0.00309647 5-Methyltetrahydrofolate + 0.0122093 dCTP + 0.019836 TTP + 0.00309647 Siroheme + 0.0250106 Bactoprenyl diphosphate + 0.00309647 Fe2+ + 0.00309647 fe3 + 0.00309647 ACP + 0.00309647 2-Demethylmenaquinone 8 + 0.0250106 core oligosaccharide lipid A + 0.00309647 Menaquinone 8 + 0.010648 phosphatidylethanolamine dioctadecanoyl + 0.010648 Phosphatidylglycerol dioctadecanoyl + 0.00309647 Ubiquinone-8 + 0.0250106 Peptidoglycan polymer (n subunits) + 0.010648 Diisoheptadecanoylphosphatidylethanolamine + 0.010648 Dianteisoheptadecanoylphosphatidylethanolamine + 0.010648 Diisoheptadecanoylphosphatidylglycerol + 0.010648 Dianteisoheptadecanoylphosphatidylglycerol + 0.010648 Stearoylcardiolipin (B. subtilis) + 0.010648 Isoheptadecanoylcardiolipin (B. subtilis) + 0.010648 Anteisoheptadecanoylcardiolipin (B. subtilis) + Protein biosynthesis + DNA replication + RNA transcription -> 40 ADP + 39.9969 Phosphate + 0.484609 PPi + 40 H+ + 0.00309647 Dimethylbenzimidazole + 0.00309647 Cobinamide + Biomass + 0.00309647 apo-ACP + 0.0250106 Peptidoglycan polymer (n-1 subunits)  (cytosol)

31. Teichoic acid (glucose substituted) export (rxn10195_c0), EC 3.6.3.40
   Prenol-45n teichoic acid-glucose substituted + Peptidoglycan polymer (n-1 subunits) <-> H+ + Undecaprenylphosphate + glycerol teichoic acid (n=45), linked, glucose substituted  (cytosol)
   Genes: ANA_RS12200 and ANA_RS12205 and ANA_RS12870

32. Teichoic acid (unsubstituted) export (rxn10194_c0), EC 3.6.3.40
   Prenol-45n teichoic acid + Peptidoglycan polymer (n-1 subunits) <-> H+ + Undecaprenylphosphate + glycerol teichoic acid (n=45), linked, unsubstituted  (cytosol)
   Genes: ANA_RS12870 and ANA_RS12205 and ANA_RS12200

33. Teichoic acid (D-alanine substituted) export (rxn10196_c0), EC 3.6.3.40
   Prenol-45n teichoic acid-alanine substituted + Peptidoglycan polymer (n-1 subunits) <-> H+ + Undecaprenylphosphate + glycerol teichoic acid (n=45), linked, D-ala substituted  (cytosol)
   Genes: ANA_RS12870 and ANA_RS12205 and ANA_RS12200

34. Peptidoglycan subunit synthesis (rxn10199_c0)
   Undecaprenyl-diphospho-N-acetylmuramoyl--N-acetylglucosamine-L-ala-D-glu-meso-2-6-diaminopimeloyl-D-ala-D-ala + Peptidoglycan polymer (n-1 subunits) <-> Bactoprenyl diphosphate + Peptidoglycan polymer (n subunits)  (cytosol)
   Genes: ANA_RS00825 and ANA_RS19995 and ANA_RS05375 and ANA_RS21255

35. anteisoheptadecanoyl-CDPdiacylglycerol-serine O-phosphatidyltransferase (rxn10227_c0), EC 2.7.8.8
   L-Serine + CDP-1,2-dianteisoheptadecanoylglycerol -> CMP + 2 H+ + Dianteisoheptadecanoylphosphatidylserine  (cytosol)

36. anteisoheptadecanoyl-phosphatidylserine decarboxylase (rxn10233_c0), EC 4.1.1.65
   2 H+ + Dianteisoheptadecanoylphosphatidylserine -> CO2 + Dianteisoheptadecanoylphosphatidylethanolamine  (cytosol)

37. anteisoheptadecanoyl-glycerol-3-phosphate O-acyltransferase (rxn10206_c0), EC 2.3.1.15
   Glycerol-3-phosphate + fa12coa -> CoA + 1-anteisoheptadecanoyl-sn-glycerol 3-phosphate  (cytosol)
   Genes: ANA_RS01600 and ANA_RS04495

38. 12-methyl-tetra-decanoyl-ACP:[acyl-carrier-protein] transferase (rxn05451_c0), EC 2.3.1.0
   CoA + 2 H+ + 12-methyl-tetra-decanoyl-ACP <-> fa4coa + ACP  (cytosol)
   Genes: ANA_RS01610 and ANA_RS03070 and ANA_RS04850

39. anteisopentadecanoyl-glycerol-3-phosphate O-acyltransferase (rxn10209_c0), EC 2.3.1.15
   Glycerol-3-phosphate + fa4coa -> CoA + 1-anteisopentadecanoyl-sn-glycerol 3-phosphate  (cytosol)
   Genes: ANA_RS01600 and ANA_RS04495

40. anteisopentadecanoyl-1-acylglycerol-3-phosphate O-acyltransferase (rxn10218_c0), EC 2.3.1.51
   fa4coa + 1-anteisopentadecanoyl-sn-glycerol 3-phosphate -> CoA + H+ + 1,2-dianteisopentadecanoyl-sn-glycerol 3-phosphate  (cytosol)
   Genes: ANA_RS01630

41. anteisopentadecanoyl-phosphatidate cytidylyltransferase (rxn10224_c0), EC 2.7.7.41
   CTP + 1,2-dianteisopentadecanoyl-sn-glycerol 3-phosphate <-> PPi + H+ + CDP-1,2-dianteisopentadecanoylglycerol  (cytosol)
   Genes: ANA_RS18290

42. anteisopentadecanoyl-CDPdiacylglycerol:sn-glycerol-3-phosphate 3-phosphatidyltransferase (rxn10263_c0), EC 2.7.8.5
   Glycerol-3-phosphate + CDP-1,2-dianteisopentadecanoylglycerol <-> CMP + Dianteisopentadecanoylphosphatidylglycerophosphate  (cytosol)
   Genes: ANA_RS14350

43. anteisopentadecanoyl-Diacylglycerol kinase (rxn10257_c0), EC 2.7.1.107
   ATP + 1,2-Dianteisopentadecanoyl-sn-glycerol <-> ADP + 1,2-dianteisopentadecanoyl-sn-glycerol 3-phosphate  (cytosol)
   Genes: ANA_RS05620

44. 12-methyl-tridecanoyl-ACP:[acyl-carrier-protein] transferase (rxn05455_c0), EC 2.3.1.0
   CoA + 2 H+ + 12-methyl-tridecanoyl-ACP <-> fa1coa + ACP  (cytosol)
   Genes: ANA_RS01610 and ANA_RS03070 and ANA_RS04850

45. isotetradecanoyl-1-acylglycerol-3-phosphate O-acyltransferase (rxn10216_c0), EC 2.3.1.51
   fa1coa + 1-isotetradecanoyl-sn-glycerol 3-phosphate -> CoA + H+ + 1,2-diisotetradecanoyl-sn-glycerol 3-phosphate  (cytosol)
   Genes: ANA_RS01630

46. isotetradecanoyl-phosphatidate cytidylyltransferase (rxn10222_c0), EC 2.7.7.41
   CTP + 1,2-diisotetradecanoyl-sn-glycerol 3-phosphate <-> PPi + H+ + CDP-1,2-diisotetradecanoylglycerol  (cytosol)
   Genes: ANA_RS18290

47. isotetradecanoyl-CDPdiacylglycerol:sn-glycerol-3-phosphate 3-phosphatidyltransferase (rxn10261_c0), EC 2.7.8.5
   Glycerol-3-phosphate + CDP-1,2-diisotetradecanoylglycerol <-> CMP + Diisotetradecanoylphosphatidylglycerophosphate  (cytosol)
   Genes: ANA_RS14350

48. isotetradecanoyl-Diacylglycerol kinase (rxn10255_c0), EC 2.7.1.107
   ATP + 1,2-Diisotetradecanoyl-sn-glycerol <-> ADP + 1,2-diisotetradecanoyl-sn-glycerol 3-phosphate  (cytosol)
   Genes: ANA_RS05620

49. isotetradecanoyl-glycerol-3-phosphate O-acyltransferase (rxn10207_c0), EC 2.3.1.15
   Glycerol-3-phosphate + fa1coa -> CoA + 1-isotetradecanoyl-sn-glycerol 3-phosphate  (cytosol)
   Genes: ANA_RS01600 and ANA_RS04495

50. 15-methyl-hexa-decanoyl-ACP:[acyl-carrier-protein] transferase (rxn05454_c0), EC 2.3.1.0
   CoA + 2 H+ + 15-methyl-hexa-decanoyl-ACP <-> fa11coa + ACP  (cytosol)
   Genes: ANA_RS01610 and ANA_RS03070 and ANA_RS04850

51. isoheptadecanoyl-glycerol-3-phosphate O-acyltransferase (rxn10205_c0), EC 2.3.1.15
   Glycerol-3-phosphate + fa11coa -> CoA + 1-isoheptadecanoyl-sn-glycerol 3-phosphate  (cytosol)
   Genes: ANA_RS01600 and ANA_RS04495

52. isoheptadecanoyl-1-acylglycerol-3-phosphate O-acyltransferase (rxn10214_c0), EC 2.3.1.51
   fa11coa + 1-isoheptadecanoyl-sn-glycerol 3-phosphate -> CoA + H+ + 1,2-diisoheptadecanoyl-sn-glycerol 3-phosphate  (cytosol)
   Genes: ANA_RS01630

53. isoheptadecanoyl-Diacylglycerol kinase (rxn10253_c0), EC 2.7.1.107
   ATP + 1,2-Diisoheptadecanoyl-sn-glycerol <-> ADP + 1,2-diisoheptadecanoyl-sn-glycerol 3-phosphate  (cytosol)
   Genes: ANA_RS05620

54. isoheptadecanoyl-phosphatidate cytidylyltransferase (rxn10220_c0), EC 2.7.7.41
   CTP + 1,2-diisoheptadecanoyl-sn-glycerol 3-phosphate <-> PPi + H+ + CDP-1,2-diisoheptadecanoylglycerol  (cytosol)
   Genes: ANA_RS18290

55. isoheptadecanoyl-CDPdiacylglycerol:sn-glycerol-3-phosphate 3-phosphatidyltransferase (rxn10259_c0), EC 2.7.8.5
   Glycerol-3-phosphate + CDP-1,2-diisoheptadecanoylglycerol <-> CMP + Diisoheptadecanoylphosphatidylglycerophosphate  (cytosol)
   Genes: ANA_RS14350

56. isoheptadecanoyl-Phosphatidylglycerophosphate phosphohydrolase (rxn10265_c0), EC 3.1.3.27
   H2O + Diisoheptadecanoylphosphatidylglycerophosphate -> Phosphate + H+ + Diisoheptadecanoylphosphatidylglycerol  (cytosol)

57. isoheptadecanoyl-cardiolipin synthase (rxn10337_c0)
   2 Diisoheptadecanoylphosphatidylglycerol -> Glycerol + Isoheptadecanoylcardiolipin (B. subtilis)  (cytosol)

58. isoheptadecanoyl-CDPdiacylglycerol-serine O-phosphatidyltransferase (rxn10226_c0), EC 2.7.8.8
   L-Serine + CDP-1,2-diisoheptadecanoylglycerol -> CMP + 2 H+ + Diisoheptadecanoylphosphatidylserine  (cytosol)

59. isoheptadecanoyl-phosphatidylserine decarboxylase (rxn10232_c0), EC 4.1.1.65
   2 H+ + Diisoheptadecanoylphosphatidylserine -> CO2 + Diisoheptadecanoylphosphatidylethanolamine  (cytosol)

60. 3-methylbutanoyl-CoA:[acyl-carrier-protein] transferase (rxn05383_c0), EC 2.3.1.0
   Isovaleryl-CoA + ACP <-> CoA + H+ + isovaleryl-ACP  (cytosol)
   Genes: ANA_RS01610 and ANA_RS03070 and ANA_RS04850

61. 3-methylbutanoyl-ACP:malonyl-[acyl-carrier-protein] C-acyltransferase (decarboxylating) (rxn05384_c0), EC 2.3.1.0
   Malonyl-acyl-carrierprotein- + isovaleryl-ACP -> CO2 + ACP + 5-methyl-3-oxo-hexanoyl-ACP  (cytosol)
   Genes: ANA_RS11885 and ANA_RS18830 and ANA_RS01605 and ANA_RS05715

62. 5-methyl-3-oxo-hexanoyl-ACP:NADP+ oxidoreductase (rxn05385_c0), EC 1.1.1.0
   NADPH + H+ + 5-methyl-3-oxo-hexanoyl-ACP <-> NADP + 5-methyl-3-hydroxy-hexanoyl-ACP  (cytosol)
   Genes: ANA_RS00700 and ANA_RS08535 and ANA_RS15015 and ANA_RS16130 and ANA_RS16060

63. 5-methyl-3-hydroxy-hexanoyl-ACP hydro-lyase (rxn05386_c0), EC 4.2.1.0
   5-methyl-3-hydroxy-hexanoyl-ACP -> H2O + 5-methyl-trans-hex-2-enoyl-ACP  (cytosol)

64. 5-methyl-trans-hex-2-enoyl-ACP:NAD+ oxidoreductase (A-specific) (rxn05439_c0), EC 1.3.1.0
   NADH + H+ + 5-methyl-trans-hex-2-enoyl-ACP -> NAD + 5-methyl-hexanoyl-ACP  (cytosol)
   Genes: ANA_RS10650

65. 5-methyl-hexanoyl-ACP:malonyl-[acyl-carrier-protein] C-acyltransferase (decarboxylating) (rxn05388_c0), EC 2.3.1.0
   Malonyl-acyl-carrierprotein- + 5-methyl-hexanoyl-ACP -> CO2 + ACP + 7-methyl-3-oxo-octanoyl-ACP  (cytosol)
   Genes: ANA_RS11885 and ANA_RS18830 and ANA_RS01605 and ANA_RS05715

66. 7-methyl-3-oxo-octanoyl-ACP:NADP+ oxidoreductase (rxn05389_c0), EC 1.1.1.0
   NADPH + H+ + 7-methyl-3-oxo-octanoyl-ACP <-> NADP + 7-methyl-3-hydroxy-octanoyl-ACP  (cytosol)
   Genes: ANA_RS00700 and ANA_RS15015 and ANA_RS08535 and ANA_RS16130 and ANA_RS16060

67. 7-methyl-3-hydroxy-octanoyl-ACP hydro-lyase (rxn05390_c0), EC 4.2.1.0
   7-methyl-3-hydroxy-octanoyl-ACP -> H2O + 7-methyl-trans-oct-2-enoyl-ACP  (cytosol)

68. 7-methyl-trans-oct-2-enoyl-ACP:NAD+ oxidoreductase (A-specific) (rxn05440_c0), EC 1.3.1.0
   NADH + H+ + 7-methyl-trans-oct-2-enoyl-ACP -> NAD + 7-methyl-octanoyl-ACP  (cytosol)
   Genes: ANA_RS10650

69. 7-methyl-octanoyl-ACP:malonyl-[acyl-carrier-protein] C-acyltransferase (decarboxylating) (rxn05392_c0), EC 2.3.1.0
   Malonyl-acyl-carrierprotein- + 7-methyl-octanoyl-ACP -> CO2 + ACP + 9-methyl-3-oxo-decanoyl-ACP  (cytosol)
   Genes: ANA_RS11885 and ANA_RS18830 and ANA_RS01605 and ANA_RS05715

70. 9-methyl-3-oxo-decanoyl-ACP:NADP+ oxidoreductase (rxn05393_c0), EC 1.1.1.0
   NADPH + H+ + 9-methyl-3-oxo-decanoyl-ACP <-> NADP + 9-methyl-3-hydroxy-decanoyl-ACP  (cytosol)
   Genes: ANA_RS00700 and ANA_RS15015 and ANA_RS08535 and ANA_RS16130 and ANA_RS16060

71. 9-methyl-3-hydroxy-decanoyl-ACP hydro-lyase (rxn05394_c0), EC 4.2.1.0
   9-methyl-3-hydroxy-decanoyl-ACP -> H2O + 9-methyl-trans-dec-2-enoyl-ACP  (cytosol)

72. 9-methyl-trans-dec-2-enoyl-ACP:NAD+ oxidoreductase (A-specific) (rxn05441_c0), EC 1.3.1.0
   NADH + H+ + 9-methyl-trans-dec-2-enoyl-ACP -> NAD + 9-methyl-decanoyl-ACP  (cytosol)
   Genes: ANA_RS10650

73. 9-methyl-decanoyl-ACP:malonyl-[acyl-carrier-protein] C-acyltransferase (decarboxylating) (rxn05396_c0), EC 2.3.1.0
   Malonyl-acyl-carrierprotein- + 9-methyl-decanoyl-ACP -> CO2 + ACP + 11-methyl-3-oxo-dodecanoyl-ACP  (cytosol)
   Genes: ANA_RS11885 and ANA_RS18830 and ANA_RS01605 and ANA_RS05715

74. 11-methyl-3-oxo-dodecanoyl-ACP:NADP+ oxidoreductase (rxn05397_c0), EC 1.1.1.0
   NADPH + H+ + 11-methyl-3-oxo-dodecanoyl-ACP <-> NADP + 11-methyl-3-hydroxy-dodecanoyl-ACP  (cytosol)
   Genes: ANA_RS00700 and ANA_RS15015 and ANA_RS08535 and ANA_RS16130 and ANA_RS16060

75. 11-methyl-3-hydroxy-dodecanoyl-ACP hydro-lyase (rxn05398_c0), EC 4.2.1.0
   11-methyl-3-hydroxy-dodecanoyl-ACP -> H2O + 11-methyl-trans-dodec-2-enoyl-ACP  (cytosol)

76. 11-methyl-trans-dodec-2-enoyl-ACP:NAD+ oxidoreductase (A-specific) (rxn05442_c0), EC 1.3.1.0
   NADH + H+ + 11-methyl-trans-dodec-2-enoyl-ACP -> NAD + 11-methyl-dodecanoyl-ACP  (cytosol)
   Genes: ANA_RS10650

77. 11-methyl-dodecanoyl-ACP:malonyl-[acyl-carrier-protein] C-acyltransferase (decarboxylating) (rxn05400_c0), EC 2.3.1.0
   Malonyl-acyl-carrierprotein- + 11-methyl-dodecanoyl-ACP -> CO2 + ACP + 13-methyl-3-oxo-tetra-decanoyl-ACP  (cytosol)
   Genes: ANA_RS11885 and ANA_RS18830 and ANA_RS01605 and ANA_RS05715

78. 13-methyl-3-oxo-tetra-decanoyl-ACP:NADP+ oxidoreductase (rxn05401_c0), EC 1.1.1.0
   NADPH + H+ + 13-methyl-3-oxo-tetra-decanoyl-ACP <-> NADP + 13-methyl-3-hydroxy-tetra-decanoyl-ACP  (cytosol)
   Genes: ANA_RS00700 and ANA_RS15015 and ANA_RS08535 and ANA_RS16130 and ANA_RS16060

79. 13-methyl-3-hydroxy-tetra-decanoyl-ACP hydro-lyase (rxn05402_c0), EC 4.2.1.0
   13-methyl-3-hydroxy-tetra-decanoyl-ACP -> H2O + 13-methyl-trans-tetra-dec-2-enoyl-ACP  (cytosol)

80. 13-methyl-trans-tetra-dec-2-enoyl-ACP:NAD+ oxidoreductase (A-specific) (rxn05443_c0), EC 1.3.1.0
   NADH + H+ + 13-methyl-trans-tetra-dec-2-enoyl-ACP -> NAD + 13-methyl-tetra-decanoyl-ACP  (cytosol)
   Genes: ANA_RS10650

81. 13-methyl-tetra-decanoyl-ACP:malonyl-[acyl-carrier-protein] C-acyltransferase (decarboxylating) (rxn05404_c0), EC 2.3.1.0
   Malonyl-acyl-carrierprotein- + 13-methyl-tetra-decanoyl-ACP -> CO2 + ACP + 15-methyl-3-oxo-hexa-decanoyl-ACP  (cytosol)
   Genes: ANA_RS11885 and ANA_RS18830 and ANA_RS01605 and ANA_RS05715

82. 15-methyl-3-oxo-hexa-decanoyl-ACP:NADP+ oxidoreductase (rxn05405_c0), EC 1.1.1.0
   NADPH + H+ + 15-methyl-3-oxo-hexa-decanoyl-ACP <-> NADP + 15-methyl-3-hydroxy-hexa-decanoyl-ACP  (cytosol)
   Genes: ANA_RS00700 and ANA_RS15015 and ANA_RS08535 and ANA_RS16130 and ANA_RS16060

83. 15-methyl-3-hydroxy-hexa-decanoyl-ACP hydro-lyase (rxn05406_c0), EC 4.2.1.0
   15-methyl-3-hydroxy-hexa-decanoyl-ACP -> H2O + 15-methyl-trans-hexa-dec-2-enoyl-ACP  (cytosol)

84. 15-methyl-trans-hexa-dec-2-enoyl-ACP:NAD+ oxidoreductase (A-specific) (rxn05444_c0), EC 1.3.1.0
   NADH + H+ + 15-methyl-trans-hexa-dec-2-enoyl-ACP -> NAD + 15-methyl-hexa-decanoyl-ACP  (cytosol)
   Genes: ANA_RS10650

85. 4-methyl-3-oxo-pentanoyl-ACP:NADP+ oxidoreductase (rxn05410_c0), EC 1.1.1.0
   NADPH + H+ + 4-methyl-3-oxo-pentanoyl-ACP <-> NADP + 4-methyl-3-hydroxy-pentanoyl-ACP  (cytosol)
   Genes: ANA_RS00700 and ANA_RS08535 and ANA_RS15015 and ANA_RS16130 and ANA_RS16060

86. 4-methyl-3-oxo-hexanoyl-ACP:NADP+ oxidoreductase (rxn05360_c0), EC 1.1.1.0
   NADPH + H+ + 4-methyl-3-oxo-hexanoyl-ACP <-> NADP + 4-methyl-3-hydroxy-hexanoyl-ACP  (cytosol)
   Genes: ANA_RS00700 and ANA_RS15015 and ANA_RS08535 and ANA_RS16130 and ANA_RS16060

87. 4-methyl-3-hydroxy-hexanoyl-ACP hydro-lyase (rxn05361_c0), EC 4.2.1.0
   4-methyl-3-hydroxy-hexanoyl-ACP -> H2O + 4-methyl-trans-hex-2-enoyl-ACP  (cytosol)

88. 4-methyl-trans-hex-2-enoyl-ACP:NAD+ oxidoreductase (A-specific) (rxn05433_c0), EC 1.3.1.0
   NADH + H+ + 4-methyl-trans-hex-2-enoyl-ACP -> NAD + 4-methyl-hexanoyl-ACP  (cytosol)
   Genes: ANA_RS10650

89. 4-methyl-hexanoyl-ACP:malonyl-[acyl-carrier-protein] C-acyltransferase (decarboxylating) (rxn05363_c0), EC 2.3.1.0
   Malonyl-acyl-carrierprotein- + 4-methyl-hexanoyl-ACP -> CO2 + ACP + 6-methyl-3-oxo-octanoyl-ACP  (cytosol)
   Genes: ANA_RS11885 and ANA_RS18830 and ANA_RS01605 and ANA_RS05715

90. 6-methyl-3-oxo-octanoyl-ACP:NADP+ oxidoreductase (rxn05364_c0), EC 1.1.1.0
   NADPH + H+ + 6-methyl-3-oxo-octanoyl-ACP <-> NADP + 6-methyl-3-hydroxy-octanoyl-ACP  (cytosol)
   Genes: ANA_RS00700 and ANA_RS15015 and ANA_RS08535 and ANA_RS16130 and ANA_RS16060

91. 6-methyl-3-hydroxy-octanoyl-ACP hydro-lyase (rxn05365_c0), EC 4.2.1.0
   6-methyl-3-hydroxy-octanoyl-ACP -> H2O + 6-methyl-trans-oct-2-enoyl-ACP  (cytosol)

92. 6-methyl-trans-oct-2-enoyl-ACP:NAD+ oxidoreductase (A-specific) (rxn05434_c0), EC 1.3.1.0
   NADH + H+ + 6-methyl-trans-oct-2-enoyl-ACP -> NAD + 6-methyl-octanoyl-ACP  (cytosol)
   Genes: ANA_RS10650

93. 6-methyl-octanoyl-ACP:malonyl-[acyl-carrier-protein] C-acyltransferase (decarboxylating) (rxn05367_c0), EC 2.3.1.0
   Malonyl-acyl-carrierprotein- + 6-methyl-octanoyl-ACP -> CO2 + ACP + 8-methyl-3-oxo-decanoyl-ACP  (cytosol)
   Genes: ANA_RS11885 and ANA_RS18830 and ANA_RS01605 and ANA_RS05715

94. 8-methyl-3-oxo-decanoyl-ACP:NADP+ oxidoreductase (rxn05368_c0), EC 1.1.1.0
   NADPH + H+ + 8-methyl-3-oxo-decanoyl-ACP <-> NADP + 8-methyl-3-hydroxy-decanoyl-ACP  (cytosol)
   Genes: ANA_RS00700 and ANA_RS08535 and ANA_RS15015 and ANA_RS16130 and ANA_RS16060

95. 8-methyl-3-hydroxy-decanoyl-ACP hydro-lyase (rxn05369_c0), EC 4.2.1.0
   8-methyl-3-hydroxy-decanoyl-ACP -> H2O + 8-methyl-trans-dec-2-enoyl-ACP  (cytosol)

96. 8-methyl-trans-dec-2-enoyl-ACP:NAD+ oxidoreductase (A-specific) (rxn05435_c0), EC 1.3.1.0
   NADH + H+ + 8-methyl-trans-dec-2-enoyl-ACP -> NAD + 8-methyl-decanoyl-ACP  (cytosol)
   Genes: ANA_RS10650

97. 8-methyl-decanoyl-ACP:malonyl-[acyl-carrier-protein] C-acyltransferase (decarboxylating) (rxn05371_c0), EC 2.3.1.0
   Malonyl-acyl-carrierprotein- + 8-methyl-decanoyl-ACP -> CO2 + ACP + 10-methyl-3-oxo-dodecanoyl-ACP  (cytosol)
   Genes: ANA_RS11885 and ANA_RS18830 and ANA_RS01605 and ANA_RS05715